Cysteine biosynthesis in Halorhodospira halophila SL1

Genome GCF_000015585.1 (Gammaproteobacteria); 6 of 8 orthologous groups present.

- CysN, Sulfate adenylyltransferase large subunit (COG2895; EC 2.7.7.4): HHAL_RS11880 (WP_011815139.1, 637 aa)
  sulfate + ATP + H(+) = adenosine 5'-phosphosulfate + diphosphate
- CysC, Adenylylsulfate kinase (COG0529; EC 2.7.1.25): HHAL_RS11860 (WP_011815135.1, 199 aa), HHAL_RS11880 (WP_011815139.1, 637 aa)
  adenosine 5'-phosphosulfate + ATP = 3'-phosphoadenylyl sulfate + ADP + H(+)
- CysH, Phosphoadenylyl sulfate (PAPS) reductase (COG0175; EC 1.8.4.8): HHAL_RS08965 (WP_011814563.1, 238 aa), HHAL_RS11875 (WP_041595708.1, 302 aa)
  [thioredoxin]-disulfide + sulfite + adenosine 3',5'-bisphosphate + 2 H(+) = [thioredoxin]-dithiol + 3'-phosphoadenylyl sulfate
- CysJ, Sulfite reductase alpha subunit (flavoprotein) (COG0369; EC 1.8.1.2): HHAL_RS00975 (WP_011813004.1, 735 aa)
  hydrogen sulfide + 3 NADP(+) + 3 H2O = sulfite + 3 NADPH + 4 H(+)
- CysE, Serine acetyltransferase (COG1045; EC 2.3.1.30): HHAL_RS09050 (WP_011814580.1, 262 aa)
  L-serine + acetyl-CoA = O-acetyl-L-serine + CoA
- CysK, Cysteine synthase (COG0031; EC 2.5.1.47): HHAL_RS02830 (WP_041595022.1, 326 aa), HHAL_RS08530 (WP_011814480.1, 331 aa)
  O-acetyl-L-serine + hydrogen sulfide = L-cysteine + acetate
Not found in this genome: MET3 (COG2046), CysI (COG0155)
